A KEGG organism pathway
Organism: Bengtsoniella intestinalis (Prokaryotes > Bacteria > Clostridia > Bengtsoniella)
Derived from the reference map by orthology, which does not show that the pathway is active here.
Only part of this genome's gene assignments is listed here.

Reaction sequence 1
1. L-Serine => O-Acetyl-L-serine. L-Serine + Acetyl-CoA <=> O-Acetyl-L-serine + CoA (R00586, EC 2.3.1.30). Catalysed by serine O-acetyltransferase: cysE (RFF05_17620).
2. O-Acetyl-L-serine + Hydrogen sulfide => L-Cysteine. O-Acetyl-L-serine + Hydrogen sulfide <=> L-Cysteine + Acetate (R00897, EC 2.5.1.47). Catalysed by cysteine synthase: cysK (RFF05_01105).

Further reactions
* Sulfate <=> Adenylyl sulfate. ATP + Sulfate <=> Diphosphate + Adenylyl sulfate (R00529, EC 2.7.7.4). Catalysed by sulfate adenylyltransferase subunit 2: RFF05_06715.
* 3'-Phosphoadenylyl sulfate => Sulfite. Thioredoxin + 3'-Phosphoadenylyl sulfate <=> Thioredoxin disulfide + Sulfite + Adenosine 3',5'-bisphosphate (R02021, EC 1.8.4.8). Catalysed by phosphoadenosine phosphosulfate reductase: RFF05_12720.
* 3'-Phosphoadenylyl sulfate => Adenylyl sulfate. 3'-Phosphoadenylyl sulfate + H2O <=> Adenylyl sulfate + Orthophosphate (R00508, EC 3.1.3.7). Catalysed by bifunctional oligoribonuclease and PAP phosphatase NrnA: RFF05_07810.
* L-Homoserine => O-Succinyl-L-homoserine. Succinyl-CoA + L-Homoserine <=> CoA + O-Succinyl-L-homoserine (R01777, EC 2.3.1.46). Catalysed by homoserine O-succinyltransferase/O-acetyltransferase: metA (RFF05_15420).

This pathway is Sulfur metabolism - Bengtsoniella intestinalis.
KEGG pathway bie00920
Class: Metabolism > Energy metabolism

Modules complete in this genome
* Cysteine biosynthesis, serine => cysteine (M00021)
